Multi-process regulation
Oropetium thomaeum, MapMan bin assignment (PLAZA 5.0)

Identifier: 27
Child terms with annotated genes: Multi-process regulation > circadian clock system (24); Multi-process regulation > TOR (Target Of Rapamycin) signalling (10); Multi-process regulation > UPR (Unfolded Protein Response) signalling (14); Multi-process regulation > RAM (Regulation of Ace2 and Morphogenesis) signalling (15); Multi-process regulation > ppGpp (hyperphosphorylated guanylate) signalling (4); Multi-process regulation > Programmed Cell Death (PCD) system (34); Multi-process regulation > SnRK1-kinase regulatory system (45); Multi-process regulation > Rop-GTPase regulatory system (55); Multi-process regulation > phosphatidylinositol and inositol phosphate system (76); Multi-process regulation > pyrophosphate homeostasis (13); Multi-process regulation > calcium-dependent signalling (103); Multi-process regulation > PEB protein-dependent signalling (16); Multi-process regulation > G-protein-dependent signalling (11)

Multi-process regulation > circadian clock system (24):
Ot_Chr10_g16869, Ot_Chr1_g02777, Ot_Chr1_g04730, Ot_Chr1_g14194, Ot_Chr1_g21132, Ot_Chr2_g05996, Ot_Chr2_g06549, Ot_Chr2_g06572, Ot_Chr2_g15632, Ot_Chr3_g09818, Ot_Chr3_g10068, Ot_Chr3_g12681, Ot_Chr3_g22357, Ot_Chr3_g23950, Ot_Chr4_g00953, Ot_Chr4_g07432, Ot_Chr4_g19724, Ot_Chr4_gn34897, Ot_Chr5_g04072, Ot_Chr5_gn36587, Ot_Chr7_g16591, Ot_Chr7_gn37539, Ot_Chr7_gn37589, Ot_Chr9_g23149

Multi-process regulation > TOR (Target Of Rapamycin) signalling (10):
Ot_Chr1_g19325, Ot_Chr2_gn32819, Ot_Chr4_g00539, Ot_Chr4_g01242, Ot_Chr6_g22821, Ot_Chr6_gn37022, Ot_Chr7_g10193, Ot_Chr7_g10366, Ot_Chr7_gn38124, Ot_Chr9_g13788

Multi-process regulation > UPR (Unfolded Protein Response) signalling (14):
Ot_Chr10_g16863 Ot_Chr10_g21851 Ot_Chr10_g24055 Ot_Chr1_g21630 Ot_Chr1_gn31095 Ot_Chr2_g17426 Ot_Chr3_g06882 Ot_Chr3_g11754 Ot_Chr3_gn34725 Ot_Chr5_g03824 Ot_Chr5_gn36021 Ot_Chr7_g10377 Ot_Chr7_g10382 Ot_Chr7_g13287

Multi-process regulation > RAM (Regulation of Ace2 and Morphogenesis) signalling (15):
Ot_Chr10_gn30015, Ot_Chr1_g19883, Ot_Chr1_g20995, Ot_Chr3_g07347, Ot_Chr4_g00862, Ot_Chr4_g07602, Ot_Chr4_g26515, Ot_Chr4_gn34973, Ot_Chr4_gn35254, Ot_Chr5_g03510, Ot_Chr5_g05449, Ot_Chr5_gn36340, Ot_Chr7_g10357, Ot_Chr7_g16676, Ot_Chr9_g23196

Multi-process regulation > ppGpp (hyperphosphorylated guanylate) signalling (4):
Ot_Chr4_g01283, Ot_Chr2_g05765, Ot_Chr5_g03026, Ot_Chr9_gn39359

Multi-process regulation > Programmed Cell Death (PCD) system (34):
Ot_Chr10_g18220, Ot_Chr10_gn30002, Ot_Chr1_g04345, Ot_Chr1_g11282, Ot_Chr1_g11289, Ot_Chr1_g14230, Ot_Chr1_g20076, Ot_Chr1_gn31566, Ot_Chr2_g11028, Ot_Chr2_gn32497, Ot_Chr3_g09039, Ot_Chr3_g12500, Ot_Chr3_g18589, Ot_Chr3_g19420, Ot_Chr3_g19460, Ot_Chr3_g23926, Ot_Chr4_g07785, Ot_Chr4_g19730, Ot_Chr4_g19732, Ot_Chr4_gn34931, Ot_Chr4_gn34932, Ot_Chr4_gn35536, Ot_Chr5_g03423, Ot_Chr5_g03934, Ot_Chr5_g04007,
Ot_Chr5_g04073, Ot_Chr5_g05277, Ot_Chr5_gn35886, Ot_Chr5_gn36129, Ot_Chr6_g12222, Ot_Chr6_g12281, Ot_Chr7_gn37818, Ot_Chr9_g23170, Ot_Chr9_g23290

Multi-process regulation > SnRK1-kinase regulatory system (45):
Ot_Chr3_g09016, Ot_Chr5_gn36114, Ot_Un197_gn40741, Ot_Chr4_g00327, Ot_Chr2_g05819, Ot_Chr6_gn36992, Ot_Chr7_g10153, Ot_Un197_g01507, Ot_Chr4_g00987, Ot_Chr3_g07305, Ot_Chr1_g21103, Ot_Chr4_gn34907, Ot_Chr3_g07002, Ot_Un140_g27971, Ot_Chr6_g08820, Ot_Chr7_gn37752, Ot_Chr3_g12389, Ot_Chr5_g03644, Ot_Chr3_g11904, Ot_Chr1_gn31519, Ot_Chr6_gn36993, Ot_Chr9_g02348, Ot_Chr7_g28145, Ot_Chr6_g28014, Ot_Chr3_g11845,
Ot_Chr1_gn31518, Ot_Chr1_g18344, Ot_Un197_g01506, Ot_Chr1_g21102, Ot_Chr5_g03123, Ot_Chr4_gn35474, Ot_Chr6_g08729, Ot_Chr4_g23591, Ot_Chr1_g02624, Ot_Chr2_g15873, Ot_Chr6_g01505, Ot_Chr10_g16942, Ot_Chr3_g19547, Ot_Chr3_g26326, Ot_Chr9_g02167, Ot_Chr2_g05918, Ot_Chr4_g08253, Ot_Un1_g16380, Ot_Chr1_g04227, Ot_Chr4_g01152

Multi-process regulation > Rop-GTPase regulatory system (55):
Ot_Chr10_g24130, Ot_Chr7_g13199, Ot_Chr3_g12566, Ot_Chr5_gn36414, Ot_Chr2_gn32718, Ot_Chr5_g15382, Ot_Chr2_gn33090, Ot_Chr3_g18793, Ot_Chr1_g14190, Ot_Chr6_gn36985, Ot_Chr6_g01918, Ot_Chr6_gn37063, Ot_Chr1_gn31443, Ot_Chr2_g15924, Ot_Chr4_gn35493, Ot_Chr7_g26621, Ot_Un199_gn40749, Ot_Chr1_g19324, Ot_Chr10_g18108, Ot_Chr7_g22508, Ot_Chr3_gn34285, Ot_Chr4_g08248, Ot_Chr5_g03911, Ot_Chr4_g01208, Ot_Chr3_g10044,
Ot_Chr4_g00810, Ot_Chr1_g19112, Ot_Chr1_gn31228, Ot_Chr10_g16862, Ot_Chr9_gn39545, Ot_Chr1_g04584, Ot_Chr7_g16711, Ot_Chr5_gn36156, Ot_Chr1_gn31150, Ot_Chr3_g11624, Ot_Chr7_gn38167, Ot_Chr1_g14124, Ot_Chr4_g19603, Ot_Chr4_g00190, Ot_Chr5_g03547, Ot_Chr3_g13172, Ot_Chr1_g22053, Ot_Chr4_g08489, Ot_Chr1_g14403, Ot_Chr6_g12347, Ot_Chr2_g06490, Ot_Chr2_g15666, Ot_Chr3_g12610, Ot_Chr1_g21139, Ot_Chr5_g04915,
Ot_Chr3_g12586, Ot_Chr7_g10321, Ot_Chr1_g19222, Ot_Chr9_g13881, Ot_Chr3_g09045

Multi-process regulation > phosphatidylinositol and inositol phosphate system (76):
Ot_Chr4_g00148, Ot_Chr2_gn32428, Ot_Chr1_g20219, Ot_Chr4_g19602, Ot_Chr4_g08438, Ot_Chr9_g02290, Ot_Chr4_g07415, Ot_Chr10_gn30142, Ot_Chr4_g08023, Ot_Chr4_g19772, Ot_Chr2_g15869, Ot_Chr2_g06003, Ot_Chr4_g08161, Ot_Chr4_g00288, Ot_Chr6_g02010, Ot_Chr4_gn35608, Ot_Chr4_g08085, Ot_Chr1_g27578, Ot_Chr3_g09643, Ot_Chr4_g08262, Ot_Chr2_g06775, Ot_Chr2_g06027, Ot_Chr2_g22086, Ot_Chr2_gn32852, Ot_Chr3_g22340,
Ot_Chr5_g03671, Ot_Chr3_g09864, Ot_Chr1_gn31352, Ot_Chr4_g00766, Ot_Un89_g13654, Ot_Chr7_gn37769, Ot_Chr7_g10116, Ot_Chr4_g00547, Ot_Chr4_g00594, Ot_Chr3_g12946, Ot_Chr6_g01961, Ot_Chr1_g11307, Ot_Chr5_g03376, Ot_Chr1_g09213, Ot_Chr4_gn35063, Ot_Chr1_g11160, Ot_Chr2_g10979, Ot_Chr2_g24272, Ot_Chr9_g13684, Ot_Chr7_g10317, Ot_Chr1_gn30720, Ot_Chr1_g04694, Ot_Chr1_g04418, Ot_Chr1_g04231, Ot_Chr2_g16024,
Ot_Chr4_g00644, Ot_Chr4_g00355, Ot_Chr6_gn36733, Ot_Chr1_g11439, Ot_Chr2_g05603, Ot_Chr4_gn35242, Ot_Chr5_g15405, Ot_Chr5_g15329, Ot_Chr9_g02273, Ot_Chr3_g26320, Ot_Chr9_g02168, Ot_Chr1_g11185, Ot_Chr3_g18661, Ot_Chr9_g13908, Ot_Chr3_gn33953, Ot_Chr2_g06663, Ot_Chr4_gn34977, Ot_Chr5_g04049, Ot_Chr2_g10782, Ot_Chr2_g17247, Ot_Chr4_g00989, Ot_Chr9_g14501, Ot_Chr5_g03672, Ot_Chr4_g08062, Ot_Chr9_g14740,
Ot_Chr2_g15637

Multi-process regulation > pyrophosphate homeostasis (13):
Ot_Chr2_g17347 Ot_Chr5_g15328 Ot_Chr1_g24892 Ot_Chr1_g20966 Ot_Chr5_g03006 Ot_Chr5_g04985 Ot_Chr1_g04333 Ot_Chr1_g19312 Ot_Chr1_gn31336 Ot_Chr3_g12899 Ot_Chr2_gn32480 Ot_Chr1_gn30708 Ot_Chr3_g22307

Multi-process regulation > calcium-dependent signalling (103):
Ot_Chr7_g10422 Ot_Chr5_gn36207 Ot_Chr3_g18645 Ot_Chr2_g10890 Ot_Chr6_g01370 Ot_Chr3_g17932 Ot_Chr1_g14399 Ot_Chr3_gn34351 Ot_Chr10_g28159 Ot_Chr2_gn32752 Ot_Chr3_g18726 Ot_Chr2_gn32762 Ot_Chr3_g09655 Ot_Chr5_gn36082 Ot_Chr9_g14484 Ot_Chr3_gn34181 Ot_Chr1_g18499 Ot_Chr5_g15525 Ot_Chr4_gn35445 Ot_Chr2_g10679 Ot_Chr1_g09210 Ot_Chr2_g06085 Ot_Chr7_g13457 Ot_Chr6_g01493 Ot_Chr10_g18188
Ot_Chr5_g03322 Ot_Chr7_gn37807 Ot_Chr7_g10556 Ot_Chr4_gn35012 Ot_Chr1_g21107 Ot_Chr2_g05537 Ot_Chr1_g04110 Ot_Chr7_g27045 Ot_Chr4_g07809 Ot_Chr3_g25041 Ot_Chr2_g17384 Ot_Chr3_gn34318 Ot_Chr2_g10990 Ot_Chr3_g22943 Ot_Chr4_g00704 Ot_Chr3_g19583 Ot_Chr7_gn38252 Ot_Chr4_g07700 Ot_Chr7_g10152 Ot_Chr1_g20143 Ot_Chr5_g05248 Ot_Chr9_g14622 Ot_Chr2_g10842 Ot_Chr5_g03784 Ot_Chr2_gn32758
Ot_Chr2_g11024 Ot_Chr2_g24758 Ot_Chr5_gn36157 Ot_Chr3_g27654 Ot_Chr7_g10214 Ot_Chr5_g03262 Ot_Chr4_g22591 Ot_Chr9_g02213 Ot_Chr5_gn36120 Ot_Un62_gn41069 Ot_Chr2_g06051 Ot_Chr1_g24686 Ot_Chr10_gn30349 Ot_Chr3_gn34311 Ot_Chr1_g26399 Ot_Chr5_g03381 Ot_Chr3_g09977 Ot_Chr7_g10212 Ot_Chr10_g18186 Ot_Chr9_g14466 Ot_Chr4_g26769 Ot_Chr4_g26503 Ot_Chr5_gn36112 Ot_Chr1_g14239 Ot_Chr7_gn37960
Ot_Chr10_g17048 Ot_Chr4_g08162 Ot_Chr2_g17469 Ot_Chr1_g11195 Ot_Chr7_g10187 Ot_Chr6_g11975 Ot_Chr3_g19516 Ot_Chr2_g10687 Ot_Chr5_gn35920 Ot_Chr4_g01155 Ot_Un140_g03391 Ot_Chr4_g01156 Ot_Chr3_g07053 Ot_Chr7_gn38040 Ot_Chr2_g05676 Ot_Chr3_g12628 Ot_Chr5_g15334 Ot_Chr4_g26751 Ot_Chr3_g09940 Ot_Chr1_g21035 Ot_Chr3_g09943 Ot_Chr1_g20069 Ot_Chr4_g01227 Ot_Chr9_g20273 Ot_Chr5_gn36014
Ot_Chr3_g12582 Ot_Chr4_g07812 Ot_Chr2_g17492

Multi-process regulation > PEB protein-dependent signalling (16):
Ot_Chr10_g24007, Ot_Chr1_g11346, Ot_Chr1_gn31251, Ot_Chr1_gn31632, Ot_Chr2_g10666, Ot_Chr2_g10946, Ot_Chr2_gn32371, Ot_Chr2_gn32911, Ot_Chr2_gn32943, Ot_Chr3_g06915, Ot_Chr3_g12498, Ot_Chr3_g17953, Ot_Chr3_gn34201, Ot_Chr5_g03571, Ot_Chr6_g08675, Ot_Chr6_g11955

Multi-process regulation > G-protein-dependent signalling (11):
Ot_Chr4_g08411, Ot_Chr4_g00258, Ot_Chr4_g08237, Ot_Chr10_gn30160, Ot_Chr1_g25707, Ot_Chr2_g17223, Ot_Chr1_g14313, Ot_Chr2_g05774, Ot_Chr10_gn30341, Ot_Chr9_gn39355, Ot_Chr4_gn34904
